Pathway: Polyketide sugar unit biosynthesis - Emticicia oligotrophica
KEGG pathway eol00523
Organism: Emticicia oligotrophica (Prokaryotes > Bacteria > Bacteroidota > Emticicia)
The steps and any description are KEGG's general ones. This genome's genes are matched to them by orthology.
Only part of this genome's gene assignments is listed here.
Class: Metabolism > Metabolism of terpenoids and polyketides

[dTDP-L-Rha biosynthesis, Glc-1P => dTDP-L-Rha (module M00793, complete in this genome)]
1) D-Glucose 1-phosphate => dTDP-glucose. dTTP + D-Glucose 1-phosphate <=> Diphosphate + dTDP-glucose (R02328, EC 2.7.7.24). Catalysed by glucose-1-phosphate thymidylyltransferase: Emtol_1779, Emtol_3368.
2) dTDP-glucose => dTDP-4-oxo-6-deoxy-D-glucose. dTDP-glucose <=> dTDP-4-oxo-6-deoxy-D-glucose + H2O (R06513, EC 4.2.1.46). Catalysed by dTDP-glucose 4,6-dehydratase: Emtol_0609, Emtol_1005.
3) dTDP-4-oxo-6-deoxy-D-glucose <=> dTDP-4-dehydro-beta-L-rhamnose (R06514, EC 5.1.3.13). Catalysed by dTDP-4-dehydrorhamnose 3,5-epimerase: Emtol_3481.
4) dTDP-4-dehydro-beta-L-rhamnose => dTDP-L-rhamnose. dTDP-L-rhamnose + NADP+ <=> dTDP-4-dehydro-beta-L-rhamnose + NADPH + H+ (R02777, EC 1.1.1.133). Catalysed by dTDP-4-dehydrorhamnose reductase: Emtol_1665.

[Modules complete in this genome]
dTDP-L-Rha biosynthesis, Glc-1P => dTDP-L-Rha (M00793)
